Carbon fixation in photosynthetic organisms - Streptomonospora nanhaiensis
KEGG pathway snah00710
Organism: Streptomonospora nanhaiensis (Prokaryotes > Bacteria > Actinomycetota > Streptomonospora)
Genes are placed on KEGG's reference pathway by orthology. The organism may not use every step.
Class: Metabolism > Energy metabolism

CAM (Crassulacean acid metabolism), dark (module M00168, complete in this genome):
(1) Phosphoenolpyruvate + CO2 => Oxaloacetate. Orthophosphate + Oxaloacetate <=> H2O + Phosphoenolpyruvate + CO2 (R00345, EC 4.1.1.31). Catalysed by phosphoenolpyruvate carboxylase: OUQ99_04475.
(2) Oxaloacetate => (S)-Malate. (S)-Malate + NAD+ <=> Oxaloacetate + NADH + H+ (R00342, EC 1.1.1.37). Catalysed by malate dehydrogenase: OUQ99_23325.

Reductive pentose phosphate cycle (Calvin cycle) (module M00165, partly present):
(1) CO2 + D-Ribulose 1,5-bisphosphate => 3-Phospho-D-glycerate. Reaction R00024. No gene is listed for this step.
(2) 3-Phospho-D-glycerate => 3-Phospho-D-glyceroyl phosphate. ATP + 3-Phospho-D-glycerate <=> ADP + 3-Phospho-D-glyceroyl phosphate (R01512, EC 2.7.2.3). Catalysed by phosphoglycerate kinase: OUQ99_09125.
(3) 3-Phospho-D-glyceroyl phosphate => D-Glyceraldehyde 3-phosphate. D-Glyceraldehyde 3-phosphate + Orthophosphate + NAD+ <=> 3-Phospho-D-glyceroyl phosphate + NADH + H+ (R01061, EC 1.2.1.12). Catalysed by glyceraldehyde 3-phosphate dehydrogenase (phosphorylating): gap (OUQ99_09120).
(4) D-Glyceraldehyde 3-phosphate <=> Glycerone phosphate (R01015, EC 5.3.1.1). Catalysed by triosephosphate isomerase (TIM): tpiA (OUQ99_09130).
(5) D-Glyceraldehyde 3-phosphate + Glycerone phosphate => D-Fructose 1,6-bisphosphate. D-Fructose 1,6-bisphosphate <=> Glycerone phosphate + D-Glyceraldehyde 3-phosphate (R01068, EC 4.1.2.13). Catalysed by fructose-bisphosphate aldolase, class II: fbaA (OUQ99_30285).
(6) D-Fructose 1,6-bisphosphate => D-Fructose 6-phosphate. D-Fructose 1,6-bisphosphate + H2O <=> D-Fructose 6-phosphate + Orthophosphate (R00762, EC 3.1.3.11). Catalysed by fructose-1,6-bisphosphatase II: glpX (OUQ99_26740).
(7) D-Fructose 6-phosphate + D-Glyceraldehyde 3-phosphate <=> D-Erythrose 4-phosphate + D-Xylulose 5-phosphate (R01067, EC 2.2.1.1). Catalysed by transketolase: OUQ99_04205, tkt (OUQ99_09325), OUQ99_17970, OUQ99_17975.
(8) D-Erythrose 4-phosphate + Glycerone phosphate => Sedoheptulose 1,7-bisphosphate. Sedoheptulose 1,7-bisphosphate <=> Glycerone phosphate + D-Erythrose 4-phosphate (R01829, EC 4.1.2.13). Catalysed by fructose-bisphosphate aldolase, class II: fbaA.
(9) From the product of step 7: D-Erythrose 4-phosphate + D-Fructose 6-phosphate => Sedoheptulose 7-phosphate + D-Glyceraldehyde 3-phosphate. Sedoheptulose 7-phosphate + D-Glyceraldehyde 3-phosphate <=> D-Erythrose 4-phosphate + D-Fructose 6-phosphate (R08575, EC 2.2.1.2). Catalysed by transaldolase: tal (OUQ99_09320).
(10) From the product of step 8: Sedoheptulose 1,7-bisphosphate => Sedoheptulose 7-phosphate. Reaction R01845. No gene is listed for this step.
(11) Sedoheptulose 7-phosphate + D-Glyceraldehyde 3-phosphate <=> D-Ribose 5-phosphate + D-Xylulose 5-phosphate (R01641, EC 2.2.1.1). Catalysed by transketolase: OUQ99_04205, tkt, OUQ99_17970, OUQ99_17975.
(12) D-Ribose 5-phosphate <=> D-Ribulose 5-phosphate (R01056, EC 5.3.1.6). Catalysed by ribose 5-phosphate isomerase B: OUQ99_06795, OUQ99_21635.
(13) From the product of step 11: D-Xylulose 5-phosphate => D-Ribulose 5-phosphate. D-Ribulose 5-phosphate <=> D-Xylulose 5-phosphate (R01529, EC 5.1.3.1). Catalysed by ribulose-phosphate 3-epimerase: rpe (OUQ99_22905).
(14) D-Ribulose 5-phosphate => D-Ribulose 1,5-bisphosphate. Reaction R01523. No gene is listed for this step.

Further reactions:
Pyruvate => Phosphoenolpyruvate. ATP + Pyruvate + Orthophosphate <=> AMP + Phosphoenolpyruvate + Diphosphate (R00206, EC 2.7.9.1). Catalysed by pyruvate, orthophosphate dikinase: OUQ99_16665, ppdK (OUQ99_23465).

Modules complete in this genome:
CAM (Crassulacean acid metabolism), dark (M00168)
